Organism: Homo sapiens
Evidence: text mining, prediction, high-throughput screens or automatic expansion of pathway diagrams; not curated as such by hand

Text-mined or predicted regulation:
Transcription factors without a cited paper, each regulates transcription of [this gene product]: CEBPA, CTCF, E2F4, EGR1, ETS1, FOXA1, GATA3, SOX2, STAT1 [PAZAR, DoRothEA confidence D]; E2F1 [ENCODE-proximal]

Target: BTG3
Identifier: Q14201
Protein name: Protein BTG3